Organism: Drosophila melanogaster

Inferred computationally, by protein orthology, from the curated human pathway; names of forms and residue numbers follow that pathway's proteins.

Steps (the source gives no order):

Reaction 1: CDK4 inhibitors bind CDK4
Inputs: CDK4 inhibitors + p-T172-CDK4:CCND
Outputs: p-T172-CDK4:CCND:CDK4 inhibitors
Location: nucleoplasm
Where:
  CDK4 inhibitors = any of CDK4 inhibitors (CCND1), CDK4 inhibitors (CCND2), CDK4 inhibitors (CCND3)
  CDK4 inhibitors (CCND1) = any of LY2835219, alvocidib, fascaplysin, G1T38, PD-0332991, R547, RGB-286638, LEE011, P276-00, RO0505124, RO0506220, G1T28, P1446A, SHR6390, K00024, ebvaciclib, milciclib
  LY2835219 = abemaciclib [Guide to Pharmacology:7382]
  alvocidib = alvocidib [Guide to Pharmacology:5680]
  fascaplysin = fascaplysin [Guide to Pharmacology:5969]
  G1T38 = lerociclib [Guide to Pharmacology:10313]
  PD-0332991 = palbociclib [Guide to Pharmacology:7380]
  R547 = R547 [Guide to Pharmacology:5707]
  RGB-286638 = RGB-286638 [Guide to Pharmacology:7744]
  LEE011 = ribociclib [Guide to Pharmacology:7383]
  P276-00 = riviciclib [Guide to Pharmacology:7934]
  RO0505124 = Ro-0505124 [Guide to Pharmacology:8203]
  RO0506220 = Ro-0506220 [PubChem Compound:9933545]
  G1T28 = trilaciclib [Guide to Pharmacology:9626]
  P1446A = voruciclib [Guide to Pharmacology:9923]
  SHR6390 = dalpiciclib [Guide to Pharmacology:11189]
  K00024 = Cdk4 inhibitor [Guide to Pharmacology:5950]
  ebvaciclib = PF-06873600 [Guide to Pharmacology:10426]
  milciclib = milciclib [Guide to Pharmacology:7938]
  CDK4 inhibitors (CCND2) = any of LY2835219, SHR6390, PD-0332991
  CDK4 inhibitors (CCND3) = any of LY2835219, SCH727965, PD-0332991, LEE011, SHR6390
  SCH727965 = dinaciclib [Guide to Pharmacology:7379]
  p-T172-CDK4:CCND = any of p-T172-CDK4:CCND1, p-T172-CDK4:CCND2, p-T172-CDK4:CCND3
  p-T172-CDK4:CCND1 = complex of p-T172-CDK4 (Cdk4), CycD(1-295)
  p-T172-CDK4 (Cdk4): with O-phospho-L-threonine at 172
  p-T172-CDK4:CCND2 = complex of p-T172-CDK4 (Cdk4), CycD(1-289)
  p-T172-CDK4:CCND3 = complex of p-T172-CDK4 (Cdk4), CycD(1-292)
  p-T172-CDK4:CCND:CDK4 inhibitors = any of p-T172-CDK4:CCND1:CDK4 inhibitors (CCND1), p-T172-CDK4:CCND2:CDK4 inhibitors (CCND2), p-T172-CDK4:CCND3:CDK4 inhibitors (CCND3)
  p-T172-CDK4:CCND1:CDK4 inhibitors (CCND1) = complex of CDK4 inhibitors (CCND1), p-T172-CDK4:CCND1
  p-T172-CDK4:CCND2:CDK4 inhibitors (CCND2) = complex of p-T172-CDK4:CCND2, CDK4 inhibitors (CCND2)
  p-T172-CDK4:CCND3:CDK4 inhibitors (CCND3) = complex of p-T172-CDK4:CCND3, CDK4 inhibitors (CCND3)
Evidence (PubMed): 31831640, 27146121, 24919854, 23807770, 33068248, 15542782, 28578693, 26826116, 34110834, 30234987, 26606677, 29269870, 10973815, 27496135, 30724426, 8674031, 17121911, 28418845, 16476733, 25486476, 12747775, 17363486
Follows, from another pathway: CDK4/6:CCND complexes are activated by T-loop phosphorylation of CDK4/6

Reaction 2: CDK6 inhibitors bind CDK6
Inputs: CDK6 inhibitors + p-T177-CDK6:CCND
Outputs: p-T177-CDK6:CCND:CDK6 inhibitors
Location: nucleoplasm
Where:
  CDK6 inhibitors = any of CDK6 inhibitors (CCND1), CDK6 inhibitors (CCND2), CDK6 inhibitors (CCND3)
  CDK6 inhibitors (CCND1) = any of LY2835219, SCH727965, fascaplysin, PD-0332991, LEE011, P1446A, SHR6390, ebvaciclib
  CDK6 inhibitors (CCND2) = any of PD-0332991, LY2835219, SHR6390
  CDK6 inhibitors (CCND3) = any of G1T38, G1T28, SHR6390, PD-0332991, P276-00, LEE011
  p-T177-CDK6:CCND = any of p-T177-CDK6:CCND1, p-T177-CDK6:CCND2, p-T177-CDK6:CCND3
  p-T177-CDK6:CCND1 = complex of CycD(1-295), p-T177-CDK6 (Cdk4)
  p-T177-CDK6 (Cdk4): with O-phospho-L-threonine at 177
  p-T177-CDK6:CCND2 = complex of CycD(1-289), p-T177-CDK6 (Cdk4)
  p-T177-CDK6:CCND3 = complex of CycD(1-292), p-T177-CDK6 (Cdk4)
  p-T177-CDK6:CCND:CDK6 inhibitors = any of p-T177-CDK6:CCND1:CDK6 inhibitors (CCND1), p-T177-CDK6:CCND2:CDK6 inhibitors (CCND2), p-T177-CDK6:CCND3:CDK6 inhibitors (CCND3)
  p-T177-CDK6:CCND1:CDK6 inhibitors (CCND1) = complex of CDK6 inhibitors (CCND1), p-T177-CDK6:CCND1
  p-T177-CDK6:CCND2:CDK6 inhibitors (CCND2) = complex of p-T177-CDK6:CCND2, CDK6 inhibitors (CCND2)
  p-T177-CDK6:CCND3:CDK6 inhibitors (CCND3) = complex of CDK6 inhibitors (CCND3), p-T177-CDK6:CCND3
Evidence (PubMed): 27146121, 24919854, 33068248, 15542782, 28578693, 26826116, 34110834, 28607489, 26606677, 29269870, 10973815, 27496135, 30724426, 28418845, 25486476, 17363486
Follows, from another pathway: CDK4/6:CCND complexes are activated by T-loop phosphorylation of CDK4/6

Genes (2): Cdk4, CycD

Name of the pathway: Drug-mediated inhibition of CDK4/CDK6 activity
Reactome R-DME-9754119

Parent pathway: Cyclin D associated events in G1

Evidence (PubMed): 29731395, 25633797, 32346095, 32289274